Peptidoglycan biosynthesis - Francisella opportunistica
KEGG pathway foo00550
Organism: Francisella opportunistica (Prokaryotes > Bacteria > other Gammaproteobacteria > Francisella)
The steps and any description are KEGG's general ones. This genome's genes are matched to them by orthology.
Class: Metabolism > Glycan biosynthesis and metabolism

[Reactions]
UDP-N-acetyl-alpha-D-glucosamine => UDP-N-acetyl-3-(1-carboxyvinyl)-D-glucosamine. Phosphoenolpyruvate + UDP-N-acetyl-alpha-D-glucosamine <=> UDP-N-acetyl-3-(1-carboxyvinyl)-D-glucosamine + Orthophosphate (R00660, EC 2.5.1.7). Catalysed by UDP-N-acetylglucosamine 1-carboxyvinyltransferase: CGC45_06790.
UDP-N-acetyl-3-(1-carboxyvinyl)-D-glucosamine => UDP-N-acetylmuramate. UDP-N-acetylmuramate + NAD+ <=> UDP-N-acetyl-3-(1-carboxyvinyl)-D-glucosamine + NADH + H+ (R03191, EC 1.3.1.98). Catalysed by UDP-N-acetylmuramate dehydrogenase: murB (CGC45_06785).
UDP-N-acetylmuramate => UDP-N-acetylmuramoyl-L-alanine. ATP + UDP-N-acetylmuramate + L-Alanine <=> ADP + Orthophosphate + UDP-N-acetylmuramoyl-L-alanine (R03193, EC 6.3.2.8). Catalysed by UDP-N-acetylmuramate--alanine ligase: murC (CGC45_00235).
UDP-N-acetylmuramoyl-L-alanine => UDP-N-acetylmuramoyl-L-alanyl-D-glutamate. ATP + UDP-N-acetylmuramoyl-L-alanine + D-Glutamate <=> ADP + Orthophosphate + UDP-N-acetylmuramoyl-L-alanyl-D-glutamate (R02783, EC 6.3.2.9). Catalysed by UDP-N-acetylmuramoylalanine--D-glutamate ligase: murD (CGC45_06295).
UDP-N-acetylmuramoyl-L-alanyl-gamma-D-glutamyl-L-lysine + D-Alanyl-D-alanine => UDPMurNAc(oyl-L-Ala-D-gamma-Glu-L-Lys-D-Ala-D-Ala). ATP + UDP-N-acetylmuramoyl-L-alanyl-gamma-D-glutamyl-L-lysine + D-Alanyl-D-alanine <=> ADP + Orthophosphate + UDPMurNAc(oyl-L-Ala-D-gamma-Glu-L-Lys-D-Ala-D-Ala) (R04573, EC 6.3.2.10). Catalysed by UDP-N-acetylmuramoyl-tripeptide--D-alanyl-D-alanine ligase: CGC45_06390.
UDPMurNAc(oyl-L-Ala-D-gamma-Glu-L-Lys-D-Ala-D-Ala) + di-trans,poly-cis-Undecaprenyl phosphate => MurAc(oyl-L-Ala-D-gamma-Glu-L-Lys-D-Ala-D-Ala)-diphospho-undecaprenol. UDPMurNAc(oyl-L-Ala-D-gamma-Glu-L-Lys-D-Ala-D-Ala) + di-trans,poly-cis-Undecaprenyl phosphate <=> UMP + MurAc(oyl-L-Ala-D-gamma-Glu-L-Lys-D-Ala-D-Ala)-diphospho-undecaprenol (R05629, EC 2.7.8.13). Catalysed by phospho-N-acetylmuramoyl-pentapeptide-transferase: CGC45_06300.
MurAc(oyl-L-Ala-D-gamma-Glu-L-Lys-D-Ala-D-Ala)-diphospho-undecaprenol => Undecaprenyl-diphospho-N-acetylmuramoyl-(N-acetylglucosamine)-L-alanyl-gamma-D-glutamyl-L-lysyl-D-alanyl-D-alanine. MurAc(oyl-L-Ala-D-gamma-Glu-L-Lys-D-Ala-D-Ala)-diphospho-undecaprenol + UDP-N-acetyl-alpha-D-glucosamine <=> Undecaprenyl-diphospho-N-acetylmuramoyl-(N-acetylglucosamine)-L-alanyl-gamma-D-glutamyl-L-lysyl-D-alanyl-D-alanine + UDP (R05662, EC 2.4.1.227). Catalysed by UDP-N-acetylglucosamine--N-acetylmuramyl-(pentapeptide) pyrophosphoryl-undecaprenol N-acetylglucosamine transferase: murG (CGC45_03220).
UDP-N-acetylmuramoyl-L-alanyl-D-glutamate => UDP-N-acetylmuramoyl-L-alanyl-gamma-D-glutamyl-meso-2,6-diaminopimelate. ATP + UDP-N-acetylmuramoyl-L-alanyl-D-glutamate + meso-2,6-Diaminoheptanedioate <=> ADP + Orthophosphate + UDP-N-acetylmuramoyl-L-alanyl-gamma-D-glutamyl-meso-2,6-diaminopimelate (R02788, EC 6.3.2.13). Catalysed by UDP-N-acetylmuramoyl-L-alanyl-D-glutamate--2,6-diaminopimelate ligase: CGC45_06400.
UDP-N-acetylmuramoyl-L-alanyl-gamma-D-glutamyl-meso-2,6-diaminopimelate + D-Alanyl-D-alanine => UDP-N-acetylmuramoyl-L-alanyl-D-glutamyl-6-carboxy-L-lysyl-D-alanyl-D-alanine. ATP + UDP-N-acetylmuramoyl-L-alanyl-gamma-D-glutamyl-meso-2,6-diaminopimelate + D-Alanyl-D-alanine <=> ADP + Orthophosphate + UDP-N-acetylmuramoyl-L-alanyl-D-glutamyl-6-carboxy-L-lysyl-D-alanyl-D-alanine (R04617, EC 6.3.2.10). Catalysed by UDP-N-acetylmuramoyl-tripeptide--D-alanyl-D-alanine ligase: CGC45_06390.
UDP-N-acetylmuramoyl-L-alanyl-D-glutamyl-6-carboxy-L-lysyl-D-alanyl-D-alanine + di-trans,poly-cis-Undecaprenyl phosphate => Undecaprenyl-diphospho-N-acetylmuramoyl-L-alanyl-D-glutamyl-meso-2,6-diaminopimeloyl-D-alanyl-D-alanine. UDP-N-acetylmuramoyl-L-alanyl-D-glutamyl-6-carboxy-L-lysyl-D-alanyl-D-alanine + di-trans,poly-cis-Undecaprenyl phosphate <=> UMP + Undecaprenyl-diphospho-N-acetylmuramoyl-L-alanyl-D-glutamyl-meso-2,6-diaminopimeloyl-D-alanyl-D-alanine (R05630, EC 2.7.8.13). Catalysed by phospho-N-acetylmuramoyl-pentapeptide-transferase: CGC45_06300.
Undecaprenyl-diphospho-N-acetylmuramoyl-L-alanyl-D-glutamyl-meso-2,6-diaminopimeloyl-D-alanyl-D-alanine => Undecaprenyl-diphospho-N-acetylmuramoyl-(N-acetylglucosamine)-L-alanyl-D-glutamyl-meso-2,6-diaminopimeloyl-D-alanyl-D-alanine. Undecaprenyl-diphospho-N-acetylmuramoyl-L-alanyl-D-glutamyl-meso-2,6-diaminopimeloyl-D-alanyl-D-alanine + UDP-N-acetyl-alpha-D-glucosamine <=> Undecaprenyl-diphospho-N-acetylmuramoyl-(N-acetylglucosamine)-L-alanyl-D-glutamyl-meso-2,6-diaminopimeloyl-D-alanyl-D-alanine + UDP (R05032, EC 2.4.1.227). Catalysed by UDP-N-acetylglucosamine--N-acetylmuramyl-(pentapeptide) pyrophosphoryl-undecaprenol N-acetylglucosamine transferase: murG.
UDP-N-acetyl-3-(1-carboxyvinyl)-D-glucosamine => UDP-N-acetylmuramate. UDP-N-acetylmuramate + NADP+ <=> UDP-N-acetyl-3-(1-carboxyvinyl)-D-glucosamine + NADPH + H+ (R03192, EC 1.3.1.98). Catalysed by UDP-N-acetylmuramate dehydrogenase: murB.
D-Alanine <=> D-Alanyl-D-alanine. ATP + 2 D-Alanine <=> ADP + Orthophosphate + D-Alanyl-D-alanine (R01150, EC 6.3.2.4). Catalysed by D-alanine-D-alanine ligase: CGC45_00615.
trans,trans-Farnesyl diphosphate => di-trans,poly-cis-Undecaprenyl diphosphate. trans,trans-Farnesyl diphosphate + 8 Isopentenyl diphosphate <=> di-trans,poly-cis-Undecaprenyl diphosphate + 8 Diphosphate (R06447, EC 2.5.1.31). Catalysed by undecaprenyl diphosphate synthase: uppS (CGC45_01045).

[Other genes on the map]
CGC45_02620: penicillin-binding protein 2 [K03587; EC 3.4.16.4]
CGC45_03970: D-alanyl-D-alanine carboxypeptidase [K07258; EC 3.4.16.4]
dacB (CGC45_06025): D-alanyl-D-alanine carboxypeptidase/D-alanyl-D-alanine-endopeptidase [K07259; EC 3.4.16.4, 3.4.21.-]
dacB (CGC45_03930): D-alanyl-D-alanine carboxypeptidase/D-alanyl-D-alanine-endopeptidase [K07259; EC 3.4.16.4, 3.4.21.-]
CGC45_03775: D-alanyl-D-alanine carboxypeptidase [K07260; EC 3.4.17.14]
